Pathway: Thiamine metabolism - Endosymbiont of unidentified scaly snail isolate Monju
KEGG pathway enm00730
Organism: Endosymbiont of unidentified scaly snail isolate Monju (Prokaryotes > Bacteria > other Gammaproteobacteria > unclassified Gammaproteobacteria)
The steps and any description are KEGG's general ones. This genome's genes are matched to them by orthology.
Class: Metabolism > Metabolism of cofactors and vitamins

Thiamine biosynthesis, prokaryotes, AIR (+ DXP/glycine) => TMP/TPP (module M00895, partly present):
(1) Sulfur-carrier protein => Adenylyl-[sulfur-carrier protein]. Reaction R07459. No gene is listed for this step.
(2) Adenylyl-[sulfur-carrier protein] => Thiocarboxy-[sulfur-carrier protein]. Reaction R07461. No gene is listed for this step.
(3) New starting compound: Glycine => Iminoglycine. Glycine + Oxygen <=> Iminoglycine + Hydrogen peroxide (R07463, EC 1.4.3.19). Catalysed by glycine oxidase: thiO (EBS_1800).
(4) 1-Deoxy-D-xylulose 5-phosphate + Iminoglycine + Thiocarboxy-[sulfur-carrier protein] => 2-[(2R,5Z)-2-Carboxy-4-methylthiazol-5(2H)-ylidene]ethyl phosphate. 1-Deoxy-D-xylulose 5-phosphate + Iminoglycine + Thiocarboxy-[sulfur-carrier protein] <=> 2-[(2R,5Z)-2-Carboxy-4-methylthiazol-5(2H)-ylidene]ethyl phosphate + Sulfur-carrier protein + 2 H2O (R10247, EC 2.8.1.10). Catalysed by thiazole synthase: thiG (EBS_2176).
(5) 2-[(2R,5Z)-2-Carboxy-4-methylthiazol-5(2H)-ylidene]ethyl phosphate => 2-(2-Carboxy-4-methylthiazol-5-yl)ethyl phosphate. Reaction R09977. No gene is listed for this step.
(6) New starting compound: Aminoimidazole ribotide => 4-Amino-2-methyl-5-(phosphooxymethyl)pyrimidine. Aminoimidazole ribotide + S-Adenosyl-L-methionine <=> 4-Amino-2-methyl-5-(phosphooxymethyl)pyrimidine + 5'-Deoxyadenosine + L-Methionine + Formate + CO (R03472, EC 4.1.99.17). Catalysed by phosphomethylpyrimidine synthase: thiC (EBS_1929).
(7) 4-Amino-2-methyl-5-(phosphooxymethyl)pyrimidine => 4-Amino-5-hydroxymethyl-2-methylpyrimidine diphosphate. ATP + 4-Amino-2-methyl-5-(phosphooxymethyl)pyrimidine <=> ADP + 4-Amino-5-hydroxymethyl-2-methylpyrimidine diphosphate (R04509, EC 2.7.4.7). Catalysed by hydroxymethylpyrimidine/phosphomethylpyrimidine kinase: thiD (EBS_2048).
(8) 4-Amino-5-hydroxymethyl-2-methylpyrimidine diphosphate + 2-(2-Carboxy-4-methylthiazol-5-yl)ethyl phosphate => Thiamin monophosphate. 4-Amino-5-hydroxymethyl-2-methylpyrimidine diphosphate + 2-(2-Carboxy-4-methylthiazol-5-yl)ethyl phosphate <=> Thiamin monophosphate + Diphosphate + CO2 (R10712, EC 2.5.1.3). Catalysed by thiamine-phosphate pyrophosphorylase: thiE (EBS_2049).
(9) Thiamin monophosphate => Thiamin diphosphate. ATP + Thiamin monophosphate <=> ADP + Thiamin diphosphate (R00617, EC 2.7.4.16). Catalysed by thiamine-monophosphate kinase: thiL (EBS_1621).

Thiamine salvage pathway, HMP/HET => TMP (module M00899, partly present):
(1) 5-(2-Hydroxyethyl)-4-methylthiazole => 4-Methyl-5-(2-phosphooxyethyl)thiazole. Reaction R04448. No gene is listed for this step.
(2) New starting compound: 4-Amino-5-hydroxymethyl-2-methylpyrimidine => 4-Amino-2-methyl-5-(phosphooxymethyl)pyrimidine. ATP + 4-Amino-5-hydroxymethyl-2-methylpyrimidine <=> ADP + 4-Amino-2-methyl-5-(phosphooxymethyl)pyrimidine (R03471, EC 2.7.1.49). Catalysed by hydroxymethylpyrimidine/phosphomethylpyrimidine kinase: thiD.
(3) 4-Amino-2-methyl-5-(phosphooxymethyl)pyrimidine => 4-Amino-5-hydroxymethyl-2-methylpyrimidine diphosphate. Reaction R04509 (thiD), as in step 7 of module M00895.
(4) 4-Amino-5-hydroxymethyl-2-methylpyrimidine diphosphate + 4-Methyl-5-(2-phosphooxyethyl)thiazole => Thiamin monophosphate. 4-Amino-5-hydroxymethyl-2-methylpyrimidine diphosphate + 4-Methyl-5-(2-phosphooxyethyl)thiazole <=> Diphosphate + Thiamin monophosphate (R03223, EC 2.5.1.3). Catalysed by thiamine-phosphate pyrophosphorylase: thiE.

Further reactions:
Thiamin monophosphate => Thiamine. Thiamin monophosphate + H2O <=> Thiamine + Orthophosphate (R02135, EC 3.1.3.100). Catalysed by ribosome biogenesis GTPase / thiamine phosphate phosphatase: rsgA (EBS_0840).
Thiamin diphosphate => Thiamin monophosphate. Thiamin diphosphate + H2O <=> Thiamin monophosphate + Orthophosphate (R00615, EC 3.6.1.-). Catalysed by ribosome biogenesis GTPase / thiamine phosphate phosphatase: rsgA.
Thiamin diphosphate => Thiamin triphosphate. Thiamin diphosphate + ADP <=> Thiamin triphosphate + AMP (R11319, EC 2.7.4.3). Catalysed by adenylate kinase: EBS_0122, EBS_1405, EBS_1406.
D-Glyceraldehyde 3-phosphate + Pyruvate => 1-Deoxy-D-xylulose 5-phosphate. Pyruvate + D-Glyceraldehyde 3-phosphate <=> 1-Deoxy-D-xylulose 5-phosphate + CO2 (R05636, EC 2.2.1.7). Catalysed by 1-deoxy-D-xylulose-5-phosphate synthase: dxs (EBS_0407).
[Enzyme]-cysteine + L-Cysteine => [Enzyme]-S-sulfanylcysteine. [Enzyme]-cysteine + L-Cysteine <=> [Enzyme]-S-sulfanylcysteine + L-Alanine (R07460, EC 2.8.1.7). Catalysed by cysteine desulfurase: iscS (EBS_0964).
